Fatty acid beta-oxidation in Sinorhizobium terangae

Class: Lipid metabolism. Proteins placed by automatic annotation (unreviewed entries).

Member: long-chain-acyl-CoA dehydrogenase (EC 1.3.8.8); medium-chain acyl-CoA dehydrogenase (EC 1.3.8.7). Genes: GHK62_06090 (A0A6N7L9S1)
  a long-chain 2,3-saturated fatty acyl-CoA + oxidized [electron-transfer flavoprotein] + H(+) = a long-chain (2E)-enoyl-CoA + reduced [electron-transfer flavoprotein] [RHEA:17721]
  a medium-chain 2,3-saturated fatty acyl-CoA + oxidized [electron-transfer flavoprotein] + H(+) = a medium-chain (2E)-enoyl-CoA + reduced [electron-transfer flavoprotein] [RHEA:14477]
Member: 3-hydroxyacyl-CoA dehydrogenase (EC 1.1.1.35). Genes: GHK62_06100 (A0A6N7LAU7), GHK62_10195 (A0A6N7LCW2)
  a (3S)-3-hydroxyacyl-CoA + NAD(+) = a 3-oxoacyl-CoA + NADH + H(+) [RHEA:22432]
